MapMan bin: Amino acid metabolism > biosynthesis > shikimate family > shikimate pathway
Species: Hordeum vulgare
Database: MapMan bin assignment (PLAZA 5.0)
Identifier: 4.1.5.1
Parent bin: Amino acid metabolism > biosynthesis > shikimate family
Child terms with annotated genes: Amino acid metabolism > biosynthesis > shikimate family > shikimate pathway > 3-deoxy-D-arabino-heptulosonate 7-phosphate (DAHP) synthase (2); Amino acid metabolism > biosynthesis > shikimate family > shikimate pathway > 3-dehydroquinate synthase (1); Amino acid metabolism > biosynthesis > shikimate family > shikimate pathway > 3-dehydroquinate dehydratase and shikimate dehydrogenase (2); Amino acid metabolism > biosynthesis > shikimate family > shikimate pathway > shikimate kinase (4); Amino acid metabolism > biosynthesis > shikimate family > shikimate pathway > 5-enolpyruvyl-shikimate 3-phosphate (EPSP) synthase (1); Amino acid metabolism > biosynthesis > shikimate family > shikimate pathway > chorismate synthase (1)

Amino acid metabolism > biosynthesis > shikimate family > shikimate pathway > 3-deoxy-D-arabino-heptulosonate 7-phosphate (DAHP) synthase (2):
Horvu_MOREX_1H01G350300, Horvu_MOREX_2H01G200000

Amino acid metabolism > biosynthesis > shikimate family > shikimate pathway > 3-dehydroquinate synthase (1):
Horvu_MOREX_5H01G494700

Amino acid metabolism > biosynthesis > shikimate family > shikimate pathway > 3-dehydroquinate dehydratase and shikimate dehydrogenase (2):
- Horvu_MOREX_3H01G278500
- Horvu_MOREX_5H01G162600

Amino acid metabolism > biosynthesis > shikimate family > shikimate pathway > shikimate kinase (4):
Horvu_MOREX_2H01G718500 Horvu_MOREX_3H01G088700 Horvu_MOREX_6H01G467900 Horvu_MOREX_7H01G211700

Amino acid metabolism > biosynthesis > shikimate family > shikimate pathway > 5-enolpyruvyl-shikimate 3-phosphate (EPSP) synthase (1):
- Horvu_MOREX_7H01G070700

Amino acid metabolism > biosynthesis > shikimate family > shikimate pathway > chorismate synthase (1):
- Horvu_MOREX_4H01G347300
